One subsystem of AGORA2 Enterobacter cloacae ERR2221114, a genome-scale metabolic model of Enterobacter cloacae ERR2221114, version 2.01: 7 reactions and 5 genes.

- L-Arabinono-1,4-lactone + H2O ⇌ L-Arabinonate + H+ in the cytosol. L-Arabinono-1,4-lactone lactonohydrolase (EC 3.1.1.15), encoded by ERR2221114.contigs.RAST.CDS.13. MetaNetX MNXR6260.
- L-ascorbate-6-phosphate + H2O → 3-keto-L-gulonate-6-phosphate + H+ in the cytosol. L-ascorbate 6-phosphate lactonase (EC 3.1.1.-), encoded by ERR2221114.contigs.RAST.CDS.1706. MetaNetX MNXR68413.
- D-Galactarate → 5-Dehydro-4-deoxy-D-glucarate + H2O in the cytosol. galactarate dehydratase (EC 4.2.1.42), encoded by ERR2221114.contigs.RAST.CDS.1825. MetaNetX MNXR2498.
- 5-Dehydro-4-deoxy-D-glucarate → 2-Hydroxy-3-oxopropanoate + Pyruvate in the cytosol. 5-dehydro-4-deoxyglucarate aldolase (EC 4.1.2.20), encoded by ERR2221114.contigs.RAST.CDS.1823. MetaNetX MNXR2674.
- 2-Hydroxy-3-oxopropanoate + Pyruvate ⇌ 2-Dehydro-3-deoxy-D-glucarate in the cytosol. 2-dehydro-3-deoxyglucarate aldolase (EC 4.1.2.20), encoded by ERR2221114.contigs.RAST.CDS.1823. MetaNetX MNXR6097.
- D-glucarate(2-) → 5-Dehydro-4-deoxy-D-glucarate + H2O in the cytosol. glucarate dehydratase (EC 4.2.1.40), encoded by ERR2221114.contigs.RAST.CDS.4624. MetaNetX MNXR2675.
- D-glucarate(2-) → 2-Dehydro-3-deoxy-D-glucarate + H2O in the cytosol. D-glucarate hydro-lyase (EC 4.2.1.40), encoded by ERR2221114.contigs.RAST.CDS.4624. MetaNetX MNXR17798.

Genes: ERR2221114.contigs.RAST.CDS.1823, ERR2221114.contigs.RAST.CDS.13, ERR2221114.contigs.RAST.CDS.1706, ERR2221114.contigs.RAST.CDS.1825, ERR2221114.contigs.RAST.CDS.4624

Subsystem: Ascorbate and aldarate metabolism